# Solute transport > channels > VIC superfamily > voltage-gated potassium cation channel (TPK/KCO)

Organism: Lupinus albus
Source: MapMan bin assignment (PLAZA 5.0)

Genes assigned to this bin (11):
Lalb_Chr07g0188931, Lalb_Chr07g0176951, Lalb_Chr15g0077901, Lalb_Chr25g0280321, Lalb_Chr25g0280331, Lalb_Chr25g0280301, Lalb_Chr12g0208841, Lalb_Chr25g0280361, Lalb_Chr25g0280251, Lalb_Chr08g0246411, Lalb_Chr17g0348921

Identifier: 24.3.2.3
Parent bin: Solute transport > channels > VIC superfamily
